A KEGG organism pathway
Organism: Sutterella wadsworthensis (Prokaryotes > Bacteria > Betaproteobacteria > Sutterella)
Derived from the reference map by orthology, which does not show that the pathway is active here.

Reactions
1D-myo-Inositol 3-phosphate => myo-Inositol. 1D-myo-Inositol 3-phosphate + H2O <=> myo-Inositol + Orthophosphate (R01187, EC 3.1.3.25). Catalysed by myo-inositol-1(or 4)-monophosphatase: I6J16_06885.
Inositol 1-phosphate => myo-Inositol. Inositol 1-phosphate + H2O <=> myo-Inositol + Orthophosphate (R01185, EC 3.1.3.25). Catalysed by myo-inositol-1(or 4)-monophosphatase: I6J16_06885.
Glycerone phosphate => D-Glyceraldehyde 3-phosphate. D-Glyceraldehyde 3-phosphate <=> Glycerone phosphate (R01015, EC 5.3.1.1). Catalysed by triosephosphate isomerase (TIM): I6J16_01100.
myo-Inositol 4-phosphate => myo-Inositol. myo-Inositol 4-phosphate + H2O <=> myo-Inositol + Orthophosphate (R01186, EC 3.1.3.25). Catalysed by myo-inositol-1(or 4)-monophosphatase: I6J16_06885.

The pathway described above: Inositol phosphate metabolism - Sutterella wadsworthensis
KEGG pathway sws00562
Class: Metabolism > Carbohydrate metabolism
